EMBL GEMs Nocardia niwae NBRC 108934 DSM 45340: Exchange and demand reactions
Organism: Nocardia niwae NBRC 108934 DSM 45340
141 reactions.

Boundary reactions, extracellular space, both ways: D-Glucose; H2O; H+; L-Leucine; 3 Hydroxyphenylacetic acid; 4-Aminobenzoate; 4-Hydroxybenzaldehyde; Chloride; L Arabinitol; Acetoacetate; Acetaldehyde; N-Acetyl-D-glucosamine; Choline; N-Acetylneuraminate; Phosphate; R Acetoin; Acetyl-cystine-bimane; Ammonium; Acetamide; 2-Oxoglutarate; L-Malate; L-Asparagine; L-Glutamine; L-Threonine; L-Arginine; AMP; Cys-Gly; D Arabinose; Fe3+; L-Lysine; Ornithine; Arsenite; Arsenate; Potassium; L-Proline; Cellobiose; Methanol; Alpha Methyl D glucoside; Beta Methylglucoside; Bimane; Butanesulfonate; Butanesulfonate; Calcium; 1,5-Diaminopentane; Choline sulfate; Magnesium; Mn2+; Co2+; Zinc; Succinate; CMP; CO2; L-Carnitine; Cytosine; Cu2+; Cu+; O2; L-Glutamate; Cytidine; Diacetyl; Deoxyadenosine; DAMP; Decanoate (n-C10:0); DCMP; Deoxycytidine; 2-Dehydro-3-deoxy-D-gluconate; DGMP; Deoxyguanosine; D-Lactate; DTMP; Ethanolamine; Ethanesulfonate; Ethanesulfonate; Fe2+; Enterochelin; Formamide; Folate; L-Fucose; Fumarate; D-Galactose; D-Glucarate; Beta-1,3/1,4-glucan (Barley, n=6, Glc beta1->3,4 Glc); Beta-1,3/1,4-glucan (Barley, n=4, Glc beta1->3,4 Glc); Glycine betaine; Glycerol; GMP; Guanosine; Guanine; Hydrogen sulfide; 3-hydroxycinnamic acid; Protoheme; Hexanesulfonate; 4-Hydroxyphenylacetate; 3-(3-hydroxy-phenyl)propionate; Hypoxanthine; Taurine; Isobutyrate; IMP; Myo-Inositol; Isethionic acid; Isethionate; Lactose; L-Lactate; Laminaribiose; D-Malate; Undecaprenyl-diphospho-N-acetylmuramoyl-(N-acetylglucosamine)-L-ala-D-glu-meso-2,6-diaminopimeloyl-D-ala-D-ala; Undecaprenyl diphosphate; Methanesulfonate; Nitrite; UMP; Nitric oxide; Uridine; Undecaprenyl diphosphate galactose-rhamnose-mannose-abequose-acetyl; Octanoate (n-C8:0); Phenylacetic acid; Phthiocerol dimycocerosate A (Mtb); (R)-Pantothenate; Propionate (n-C3:0); Phenylpropanoate; Sulfate; Spermidine; L-Rhamnose; Salmochelin-S4; D-Sorbitol; Shikimate; Sulfur; Sulfoacetate; Sulfoacetate; D-tartrate; L-tartrate; Thymidine; Thiosulfate; Undecaprenyl phosphate; Uracil; Xanthosine 5'-phosphate; Xanthosine; Xylotriose; D-Xylose; Xylobiose.

Boundary reactions, cytosol, leaves the system: 4-Hydroxy-benzyl alcohol; Siroheme.